Secondary metabolism > terpenoids > terpene biosynthesis > triterpenoid synthase
Musa acuminata, MapMan bin assignment (PLAZA 5.0)

Identifier: 9.1.4.3
Parent bin: Secondary metabolism > terpenoids > terpene biosynthesis

Genes assigned to this bin (1):
- Ma07_g15690
